MapMan bin: Protein homeostasis > ubiquitin-proteasome system > 26S proteasome > 20S core particle > alpha-type components > component alpha type-1
Species: Brassica napus
Database: MapMan bin assignment (PLAZA 5.0)
Identifier: 19.2.5.1.1.1
Parent bin: Protein homeostasis > ubiquitin-proteasome system > 26S proteasome > 20S core particle > alpha-type components

Genes assigned to this bin (4):
- A07p06390
- C07p09530
- C03p55710
- A03p44820
